N-acetylmuramate degradation in Paenibacillus contaminans

Class: Amino-sugar metabolism. Proteins placed by automatic annotation (unreviewed entries).

Member: N-acetylmuramic acid 6-phosphate etherase (EC 4.2.1.126). Genes: murQ (DQG23_39265, A0A329LPT3)
  N-acetyl-D-muramate 6-phosphate + H2O = N-acetyl-D-glucosamine 6-phosphate + (R)-lactate [RHEA:26410]
